Fatty acid biosynthesis - Flammeovirga pectinis
KEGG pathway fll00061
Organism: Flammeovirga pectinis (Prokaryotes > Bacteria > Bacteroidota > Flammeovirga)
Derived from the reference map by orthology, which does not show that the pathway is active here.
Only part of this genome's gene assignments is listed here.
Class: Metabolism > Lipid metabolism

## Fatty acid biosynthesis, elongation (module M00083, complete in this genome)
Step 1: Acetyl-[acyl-carrier protein] + Malonyl-[acyl-carrier protein] => Acetoacetyl-[acp]. Acetyl-[acyl-carrier protein] + Malonyl-[acyl-carrier protein] <=> Acetoacetyl-[acp] + CO2 + Acyl-carrier protein (R04355, EC 2.3.1.179). Catalysed by 3-oxoacyl-[acyl-carrier-protein] synthase II: fabF (EI427_13060).
Step 2: Acetoacetyl-[acp] <=> (3R)-3-Hydroxybutanoyl-[acyl-carrier protein]. (3R)-3-Hydroxybutanoyl-[acyl-carrier protein] + NADP+ <=> Acetoacetyl-[acp] + NADPH + H+ (R04533, EC 1.1.1.100). Catalysed by 3-oxoacyl-[acyl-carrier protein] reductase: fabG (EI427_01130).
Step 3: (3R)-3-Hydroxybutanoyl-[acyl-carrier protein] <=> But-2-enoyl-[acyl-carrier protein]. (3R)-3-Hydroxybutanoyl-[acyl-carrier protein] <=> But-2-enoyl-[acyl-carrier protein] + H2O (R04428, EC 4.2.1.59). Catalysed by UDP-3-O-[3-hydroxymyristoyl] N-acetylglucosamine deacetylase / 3-hydroxyacyl-[acyl-carrier-protein] dehydratase: EI427_14165.
Step 4: But-2-enoyl-[acyl-carrier protein] <=> Butyryl-[acp]. Reaction R04429 or R04430.
Step 5: Butyryl-[acp] + Malonyl-[acyl-carrier protein] => 3-Oxohexanoyl-[acp]. Butyryl-[acp] + Malonyl-[acyl-carrier protein] <=> 3-Oxohexanoyl-[acp] + CO2 + Acyl-carrier protein (R04952, EC 2.3.1.179). Catalysed by 3-oxoacyl-[acyl-carrier-protein] synthase II: fabF.
Step 6: 3-Oxohexanoyl-[acp] <=> (3R)-3-Hydroxyhexanoyl-[acyl-carrier protein]. (3R)-3-Hydroxyhexanoyl-[acyl-carrier protein] + NADP+ <=> 3-Oxohexanoyl-[acp] + NADPH + H+ (R04953, EC 1.1.1.100). Catalysed by 3-oxoacyl-[acyl-carrier protein] reductase: fabG.
Step 7: (3R)-3-Hydroxyhexanoyl-[acyl-carrier protein] <=> trans-Hex-2-enoyl-[acp]. (3R)-3-Hydroxyhexanoyl-[acyl-carrier protein] <=> trans-Hex-2-enoyl-[acp] + H2O (R04954, EC 4.2.1.59). Catalysed by UDP-3-O-[3-hydroxymyristoyl] N-acetylglucosamine deacetylase / 3-hydroxyacyl-[acyl-carrier-protein] dehydratase: EI427_14165.
Step 8: trans-Hex-2-enoyl-[acp] <=> Hexanoyl-[acp]. Reaction R04955 or R04956.
Step 9: Hexanoyl-[acp] + Malonyl-[acyl-carrier protein] => 3-Oxooctanoyl-[acp]. Hexanoyl-[acp] + Malonyl-[acyl-carrier protein] <=> 3-Oxooctanoyl-[acp] + CO2 + Acyl-carrier protein (R04957, EC 2.3.1.179). Catalysed by 3-oxoacyl-[acyl-carrier-protein] synthase II: fabF.
Step 10: 3-Oxooctanoyl-[acp] <=> (3R)-3-Hydroxyoctanoyl-[acyl-carrier protein]. (3R)-3-Hydroxyoctanoyl-[acyl-carrier protein] + NADP+ <=> 3-Oxooctanoyl-[acp] + NADPH + H+ (R04536, EC 1.1.1.100). Catalysed by 3-oxoacyl-[acyl-carrier protein] reductase: fabG.
Step 11: (3R)-3-Hydroxyoctanoyl-[acyl-carrier protein] <=> trans-Oct-2-enoyl-[acp]. (3R)-3-Hydroxyoctanoyl-[acyl-carrier protein] <=> trans-Oct-2-enoyl-[acp] + H2O (R04537, EC 4.2.1.59). Catalysed by UDP-3-O-[3-hydroxymyristoyl] N-acetylglucosamine deacetylase / 3-hydroxyacyl-[acyl-carrier-protein] dehydratase: EI427_14165.
Step 12: trans-Oct-2-enoyl-[acp] <=> Octanoyl-[acp]. Reaction R04958 or R04959.
Step 13: Octanoyl-[acp] + Malonyl-[acyl-carrier protein] => 3-Oxodecanoyl-[acp]. Octanoyl-[acp] + Malonyl-[acyl-carrier protein] <=> 3-Oxodecanoyl-[acp] + CO2 + Acyl-carrier protein (R04960, EC 2.3.1.179). Catalysed by 3-oxoacyl-[acyl-carrier-protein] synthase II: fabF.
Step 14: 3-Oxodecanoyl-[acp] <=> (3R)-3-Hydroxydecanoyl-[acyl-carrier protein]. (3R)-3-Hydroxydecanoyl-[acyl-carrier protein] + NADP+ <=> 3-Oxodecanoyl-[acp] + NADPH (R04534, EC 1.1.1.100). Catalysed by 3-oxoacyl-[acyl-carrier protein] reductase: fabG.
Step 15: (3R)-3-Hydroxydecanoyl-[acyl-carrier protein] <=> trans-Dec-2-enoyl-[acp]. (3R)-3-Hydroxydecanoyl-[acyl-carrier protein] <=> trans-Dec-2-enoyl-[acp] + H2O (R04535, EC 4.2.1.59). Catalysed by UDP-3-O-[3-hydroxymyristoyl] N-acetylglucosamine deacetylase / 3-hydroxyacyl-[acyl-carrier-protein] dehydratase: EI427_14165.
Step 16: trans-Dec-2-enoyl-[acp] <=> Decanoyl-[acp]. Reaction R04961 or R04962.
Step 17: Decanoyl-[acp] + Malonyl-[acyl-carrier protein] => 3-Oxododecanoyl-[acp]. Decanoyl-[acp] + Malonyl-[acyl-carrier protein] <=> 3-Oxododecanoyl-[acp] + CO2 + Acyl-carrier protein (R04963, EC 2.3.1.179). Catalysed by 3-oxoacyl-[acyl-carrier-protein] synthase II: fabF.
Step 18: 3-Oxododecanoyl-[acp] <=> (3R)-3-Hydroxydodecanoyl-[acyl-carrier protein]. (3R)-3-Hydroxydodecanoyl-[acyl-carrier protein] + NADP+ <=> 3-Oxododecanoyl-[acp] + NADPH + H+ (R04964, EC 1.1.1.100). Catalysed by 3-oxoacyl-[acyl-carrier protein] reductase: fabG.
Step 19: (3R)-3-Hydroxydodecanoyl-[acyl-carrier protein] <=> trans-Dodec-2-enoyl-[acp]. (3R)-3-Hydroxydodecanoyl-[acyl-carrier protein] <=> trans-Dodec-2-enoyl-[acp] + H2O (R04965, EC 4.2.1.59). Catalysed by UDP-3-O-[3-hydroxymyristoyl] N-acetylglucosamine deacetylase / 3-hydroxyacyl-[acyl-carrier-protein] dehydratase: EI427_14165.
Step 20: trans-Dodec-2-enoyl-[acp] <=> Dodecanoyl-[acyl-carrier protein]. Reaction R04724 or R04725.
Step 21: Dodecanoyl-[acyl-carrier protein] + Malonyl-[acyl-carrier protein] => 3-Oxotetradecanoyl-[acp]. Dodecanoyl-[acyl-carrier protein] + Malonyl-[acyl-carrier protein] <=> 3-Oxotetradecanoyl-[acp] + CO2 + Acyl-carrier protein (R04726, EC 2.3.1.179). Catalysed by 3-oxoacyl-[acyl-carrier-protein] synthase II: fabF.
Step 22: 3-Oxotetradecanoyl-[acp] <=> (3R)-3-Hydroxytetradecanoyl-[acyl-carrier protein]. (3R)-3-Hydroxytetradecanoyl-[acyl-carrier protein] + NADP+ <=> 3-Oxotetradecanoyl-[acp] + NADPH + H+ (R04566, EC 1.1.1.100). Catalysed by 3-oxoacyl-[acyl-carrier protein] reductase: fabG.
Step 23: (3R)-3-Hydroxytetradecanoyl-[acyl-carrier protein] <=> trans-Tetradec-2-enoyl-[acp]. (3R)-3-Hydroxytetradecanoyl-[acyl-carrier protein] <=> trans-Tetradec-2-enoyl-[acp] + H2O (R04568, EC 4.2.1.59). Catalysed by UDP-3-O-[3-hydroxymyristoyl] N-acetylglucosamine deacetylase / 3-hydroxyacyl-[acyl-carrier-protein] dehydratase: EI427_14165.
Step 24: trans-Tetradec-2-enoyl-[acp] <=> Tetradecanoyl-[acp]. Reaction R04966 or R04967.
Step 25: Tetradecanoyl-[acp] + Malonyl-[acyl-carrier protein] => 3-Oxohexadecanoyl-[acp]. Tetradecanoyl-[acp] + Malonyl-[acyl-carrier protein] <=> 3-Oxohexadecanoyl-[acp] + CO2 + Acyl-carrier protein (R04968, EC 2.3.1.179). Catalysed by 3-oxoacyl-[acyl-carrier-protein] synthase II: fabF.
Step 26: 3-Oxohexadecanoyl-[acp] <=> (3R)-3-Hydroxypalmitoyl-[acyl-carrier protein]. (3R)-3-Hydroxypalmitoyl-[acyl-carrier protein] + NADP+ <=> 3-Oxohexadecanoyl-[acp] + NADPH + H+ (R04543, EC 1.1.1.100). Catalysed by 3-oxoacyl-[acyl-carrier protein] reductase: fabG.
Step 27: (3R)-3-Hydroxypalmitoyl-[acyl-carrier protein] <=> trans-Hexadec-2-enoyl-[acp]. (3R)-3-Hydroxypalmitoyl-[acyl-carrier protein] <=> trans-Hexadec-2-enoyl-[acp] + H2O (R04544, EC 4.2.1.59). Catalysed by UDP-3-O-[3-hydroxymyristoyl] N-acetylglucosamine deacetylase / 3-hydroxyacyl-[acyl-carrier-protein] dehydratase: EI427_14165.
Step 28: trans-Hexadec-2-enoyl-[acp] <=> Hexadecanoyl-[acp]. Reaction R04969 or R04970.

## Further reactions
- Acetyl-CoA <=> Malonyl-CoA. ATP + Acetyl-CoA + HCO3- <=> ADP + Orthophosphate + Malonyl-CoA (R00742, EC 6.4.1.2). Catalysed by acetyl-CoA carboxylase, biotin carboxylase subunit: accC (EI427_07020), accC (EI427_12235); acetyl-CoA carboxylase carboxyl transferase subunit beta: EI427_02515; acetyl-CoA carboxylase biotin carboxyl carrier protein: accB (EI427_07015).
- Malonyl-CoA => Malonyl-[acyl-carrier protein]. Malonyl-CoA + Acyl-carrier protein <=> CoA + Malonyl-[acyl-carrier protein] (R01626, EC 2.3.1.39). Catalysed by [acyl-carrier-protein] S-malonyltransferase: fabD (EI427_14990).
- Hexadecanoic acid => Palmitoyl-CoA. ATP + Hexadecanoic acid + CoA <=> AMP + Palmitoyl-CoA + Diphosphate (R01280, EC 6.2.1.3). Catalysed by long-chain-fatty-acid---CoA ligase: EI427_04340, EI427_25110.
- Acyl-[acyl-carrier protein] + Malonyl-[acyl-carrier protein] => 3-Oxoacyl-[acyl-carrier protein]. Acyl-[acyl-carrier protein] + Malonyl-[acyl-carrier protein] <=> 3-Oxoacyl-[acyl-carrier protein] + CO2 + Acyl-carrier protein (R02768, EC 2.3.1.179). Catalysed by 3-oxoacyl-[acyl-carrier-protein] synthase II: fabF.
- 3-Oxoacyl-[acyl-carrier protein] <=> (3R)-3-Hydroxyacyl-[acyl-carrier protein]. (3R)-3-Hydroxyacyl-[acyl-carrier protein] + NADP+ <=> 3-Oxoacyl-[acyl-carrier protein] + NADPH + H+ (R02767, EC 1.1.1.100). Catalysed by 3-oxoacyl-[acyl-carrier protein] reductase: fabG.
- (3R)-3-Hydroxyacyl-[acyl-carrier protein] <=> trans-2,3-Dehydroacyl-[acyl-carrier protein]. (3R)-3-Hydroxyacyl-[acyl-carrier protein] <=> trans-2,3-Dehydroacyl-[acyl-carrier protein] + H2O (R10208, EC 4.2.1.59). Catalysed by UDP-3-O-[3-hydroxymyristoyl] N-acetylglucosamine deacetylase / 3-hydroxyacyl-[acyl-carrier-protein] dehydratase: EI427_14165.
- Hexadecanoyl-[acp] + Malonyl-[acyl-carrier protein] => 3-Oxostearoyl-[acp]. Hexadecanoyl-[acp] + Malonyl-[acyl-carrier protein] <=> 3-Oxostearoyl-[acp] + Acyl-carrier protein + CO2 (R07762, EC 2.3.1.179). Catalysed by 3-oxoacyl-[acyl-carrier-protein] synthase II: fabF.
- 3-Oxostearoyl-[acp] <=> (3R)-3-Hydroxyoctadecanoyl-[acyl-carrier protein]. 3-Oxostearoyl-[acp] + NADPH + H+ <=> (3R)-3-Hydroxyoctadecanoyl-[acyl-carrier protein] + NADP+ (R07763, EC 1.1.1.100). Catalysed by 3-oxoacyl-[acyl-carrier protein] reductase: fabG.
- Long-chain fatty acid => Long-chain acyl-CoA. ATP + Long-chain fatty acid + CoA <=> AMP + Diphosphate + Long-chain acyl-CoA (R00390, EC 6.2.1.3). Catalysed by long-chain-fatty-acid---CoA ligase: EI427_04340, EI427_25110.

## Modules complete in this genome
- beta-Oxidation, acyl-CoA synthesis (M00086)
- Fatty acid biosynthesis, elongation (M00083)
